Ubiquinone biosynthesis in Emergomyces pasteurianus Ep9510

Class: Cofactor biosynthesis. Proteins placed by automatic annotation (unreviewed entries).

Member: 2-methoxy-6-polyprenyl-1,4-benzoquinol methylase (EC 2.1.1.201). Genes: COQ5 (AJ78_00744, A0A1J9QSW9)
  a 2-methoxy-6-(all-trans-polyprenyl)benzene-1,4-diol + S-adenosyl-L-methionine = a 5-methoxy-2-methyl-3-(all-trans-polyprenyl)benzene-1,4-diol + S-adenosyl-L-homocysteine + H(+) [RHEA:28286]
Member: 3-demethylubiquinol 3-O-methyltransferase (EC 2.1.1.64); polyprenyldihydroxybenzoate methyltransferase (EC 2.1.1.114). Genes: COQ3 (AJ78_05660, A0A1J9PBM3)
  a 3-demethylubiquinol + S-adenosyl-L-methionine = a ubiquinol + S-adenosyl-L-homocysteine + H(+) [RHEA:44380]
  a 3-demethylubiquinone + S-adenosyl-L-methionine = a ubiquinone + S-adenosyl-L-homocysteine [RHEA:81215]
  a 3,4-dihydroxy-5-(all-trans-polyprenyl)benzoate + S-adenosyl-L-methionine = a 4-hydroxy-3-methoxy-5-(all-trans-polyprenyl)benzoate + S-adenosyl-L-homocysteine + H(+) [RHEA:44452]
Member: 4-hydroxybenzoate polyprenyltransferase (EC 2.5.1.39). Genes: AJ78_03389 (A0A1J9PIY1)
  an all-trans-polyprenyl diphosphate + 4-hydroxybenzoate = a 4-hydroxy-3-(all-trans-polyprenyl)benzoate + diphosphate [RHEA:44504]
Member: 3-demethoxyubiquinol 3-hydroxylase (EC 1.14.99.60). Genes: COQ7 (AJ78_07965, A0A1J9PTN1)
  a 5-methoxy-2-methyl-3-(all-trans-polyprenyl)benzene-1,4-diol + AH2 + O2 = a 3-demethylubiquinol + A + H2O [RHEA:50908]
Member: 4-hydroxy-3-methoxy-5-polyprenylbenzoate decarboxylase (EC 4.1.1.130). Genes: COQ4 (AJ78_02987, A0A1J9PKB3)
  a 4-hydroxy-3-methoxy-5-(all-trans-polyprenyl)benzoate + H(+) = a 2-methoxy-6-(all-trans-polyprenyl)phenol + CO2 [RHEA:81179]
Member: 2-methoxy-6-polyprenylphenol 4-hydroxylase (EC 1.14.15.46); 4-hydroxy-3-polyprenylbenzoate 5-hydroxylase (EC 1.14.15.45). Genes: COQ6 (AJ78_00373, A0A1J9PTA7)
  a 2-methoxy-6-(all-trans-polyprenyl)phenol + 2 reduced [2Fe-2S]-[ferredoxin] + O2 + 2 H(+) = a 2-methoxy-6-(all-trans-polyprenyl)benzene-1,4-diol + 2 oxidized [2Fe-2S]-[ferredoxin] + H2O [RHEA:81183]
  a 4-hydroxy-3-(all-trans-polyprenyl)benzoate + 2 reduced [2Fe-2S]-[ferredoxin] + O2 + 2 H(+) = a 3,4-dihydroxy-5-(all-trans-polyprenyl)benzoate + 2 oxidized [2Fe-2S]-[ferredoxin] + H2O [RHEA:81195]
Other members. Genes: AJ78_00352 (A0A1J9PTK1)
